L-rhamnose degradation in Erwinia psidii

Class: Carbohydrate degradation. Proteins placed by automatic annotation (unreviewed entries).

Sub-pathway: glycerone phosphate from L-rhamnose
Step 1 of 3: L-rhamnose isomerase (EC 5.3.1.14). Genes: rhaA (EB241_08645, A0A3N6SIZ0)
  L-rhamnopyranose = L-rhamnulose [RHEA:23160]
Step 2 of 3: rhamnulokinase (EC 2.7.1.5). Genes: rhaB (EB241_08640, A0A3N6SBL4)
  L-rhamnulose + ATP = L-rhamnulose 1-phosphate + ADP + H(+) [RHEA:20117]
Step 3 of 3: rhamnulose-1-phosphate aldolase (EC 4.1.2.19). Genes: rhaD (EB241_08650, A0A3N6TTZ0)
  L-rhamnulose 1-phosphate = (S)-lactaldehyde + dihydroxyacetone phosphate [RHEA:19689]
